Glycine biosynthesis in Turicimonas muris

Class: Amino-acid biosynthesis. Proteins placed by automatic annotation (unreviewed entries).

Sub-pathway: glycine from L-serine
Step 1 of 1: glycine hydroxymethyltransferase (EC 2.1.2.1). Genes: glyA (ADH67_08110, A0A227KIY8)
  (6R)-5,10-methylene-5,6,7,8-tetrahydrofolate + glycine + H2O = (6S)-5,6,7,8-tetrahydrofolate + L-serine [RHEA:15481]
